CDP-diacylglycerol biosynthesis in Corynebacterium falsenii

Class: Phospholipid metabolism. Proteins placed by automatic annotation (unreviewed entries).

Sub-pathway: CDP-diacylglycerol from sn-glycerol 3-phosphate
Step 3 of 3: phosphatidate cytidylyltransferase (EC 2.7.7.41). Genes: D3M95_06495 (A0A418Q741)
  a 1,2-diacyl-sn-glycero-3-phosphate + CTP + H(+) = a CDP-1,2-diacyl-sn-glycerol + diphosphate [RHEA:16229]
